67829.4 (emmamglass/ProbioticsAndWomensHealth): Drug metabolism - other enzymes
Organism: Citrobacter murliniae
14 reactions and 14 genes.
The model file names no subsystems; reactions are grouped by the subsystem or pathway that their identifiers have in BiGG, VMH, KEGG or MetaCyc, so a group may be only a fragment of its pathway.
Gene identifiers with a prefix, such as mfj:MFLOJ_40720, appear to be sequence matches in KEGG and can belong to other species.

- Acetylhydrazine + Acetyl-CoA => Diacetylhydrazine + CoA in the cytosol. acetyl-CoA:acetylhydrazine N-acetyltransferase (EC 2.3.1.5), encoded by mfj:MFLOJ_40720.
- Isoniazid + Acetyl-CoA => N-Acetylisoniazid + CoA in the cytosol. acetyl-CoA: isoniazid N-acetyltransferase (EC 2.3.1.5), encoded by mfj:MFLOJ_40720.
- 5-FU + Ribose 1-phosphate => 5-Fluorouridine + Phosphate in the cytosol. 5-fluorouridine:phosphate alpha-D-ribosyltransferase (EC 2.4.2.3), encoded by cfq:C2U38_25440.
- ATP + 5-Fluorouridine <=> 5-Fluorouridine monophosphate + ADP + H+ in the cytosol. ATP:5-fluorouridine 5'-phosphotransferase (EC 2.7.1.48), encoded by cfd:CFNIH1_21570.
- 5-Fluorodihydrouracil + H2O <=> 2-Fluoro-3-ureidopropionic acid + H+ in the cytosol. 5,6-dihydro-5-fluorouracil amidohydrolase (EC 3.5.2.2), encoded by esz:FEM44_04230.
- 5-Deoxyribose-1-phosphate + 5-FU => Doxifluridine + Phosphate in the cytosol. 5'-deoxy-5-fluorouridine:phosphate deoxy-alpha-D-ribosyltransferase (EC 2.4.2.4), encoded by cbra:A6J81_13555.
- 5'-Deoxy-5-fluorocytidine + H2O + H+ <=> Doxifluridine + NH3 in the cytosol. 5'-deoxy-5-fluorocytidine aminohydrolase (EC 3.5.4.5), encoded by dau:Daud_2046 or cwe:CO701_07170.
- deoxyribose-1-phosphate + 5-FU => Floxuridine + Phosphate in the cytosol. 5-fluorodeoxyuridine:phosphate deoxy-alpha-D-ribosyltransferase (EC 2.4.2.4), encoded by cbra:A6J81_13555.
- Floxuridine + ATP <=> 5-Fluorodeoxyuridine monophosphate + ADP + H+ in the cytosol. ATP:5-fluorodeoxyuridine 5'-phosphotransferase (EC 2.7.1.21), encoded by cif:AL515_13295.
- 6-Methylmercaptopurine + PRPP <=> 6-Methylthioinosine-5'-monophosphate + PPi + H+ in the cytosol. 6-Methylthiopurine 5'-Monophosphate Ribonucleotide:Diphosphate Phospho-D-Ribosyltransferase (EC 2.4.2.8), encoded by cwe:CO701_17765.
- Mercaptopurine + PRPP <=> 6-Thioinosine 5'-monophosphate + PPi + H+ in the cytosol. 6-Thioinosine 5'-Monophosphate:Diphosphate Phospho-D-Ribosyltransferase (EC 2.4.2.8), encoded by cwe:CO701_17765.
- 6-Thioinosine 5'-monophosphate + H2O + NAD <=> 6-Thioxanthine 5'-monophosphate + NADH + H+ in the cytosol. 6-thioinosine 5'-monophosphate:NAD+ oxidoreductase (EC 1.1.1.205), encoded by cag:Cagg_3391 or ecol:LY180_12860 or cmb:CSW64_13695.
- H2O + ATP + L-Glutamine + 6-Thioxanthine 5'-monophosphate <=> 6-Thioguanosine monophosphate + PPi + AMP + L-Glutamate + 3 H+ in the cytosol. 6-Thioxanthine 5'-Monophosphate:L-Glutamine Amido-Ligase (Amp-Forming) (EC 6.3.5.2), encoded by cif:AL515_16650 or cama:F384_13785.
- Thioguanine + PRPP <=> PPi + H+ + 6-Thioguanosine monophosphate in the cytosol. 6-Thioguanosine Monophosphate:Diphosphate Phospho-D-Ribosyltransferase (EC 2.4.2.8), encoded by cwe:CO701_17765.